Oxidative Phosphorylation in Rhodococcus tukisamuensis NBRC 100609
Subsystem of EMBL GEMs Rhodococcus tukisamuensis NBRC 100609, a genome-scale metabolic model of Rhodococcus tukisamuensis NBRC 100609. It holds 15 reactions and 30 genes.
The model file names no subsystems; reactions are grouped by the subsystem or pathway that their identifiers have in BiGG, VMH, KEGG or MetaCyc, so a group may be only a fragment of its pathway.

1. Calcium transport via ABC system (CA2abc), EC 3.6.3.8
   ATP [cytosol] + H2O [cytosol] + Calcium [extracellular space] => ADP [cytosol] + Calcium [cytosol] + H+ [cytosol] + Phosphate [cytosol]
   Genes: WP_083576973.1

2. Cytochrome oxidase bd (ubiquinol-8: 2 protons) (CYTBD)
   2 H+ [cytosol] + 0.5 O2 [cytosol] + Ubiquinol-8 [cytosol] => H2O [cytosol] + Ubiquinone-8 [cytosol] + 2 H+ [extracellular space]
   Genes: WP_072843033.1 and WP_072843034.1 and WP_072843035.1 and WP_072843036.1

3. Glucose dehydrogenase (ubiquinone-8 as acceptor) (periplasm) (GLCDpp)
   Ubiquinone-8 [cytosol] + D-Glucose [periplasm] + H2O [periplasm] => Ubiquinol-8 [cytosol] + D-Gluconate [periplasm] + H+ [periplasm]
   Genes: WP_083577191.1

4. L-Lactate dehydrogenase (ubiquinone) (L_LACD2), EC 1.1.2.3
   L-Lactate + Ubiquinone-8 => Pyruvate + Ubiquinol-8  (cytosol)
   Genes: WP_072844516.1

5. L-Lactate dehydrogenase (menaquinone) (L_LACD3), EC 1.1.2.3
   L-Lactate + Menaquinone 8 => Menaquinol 8 + Pyruvate  (cytosol)
   Genes: WP_072844516.1

6. NADH dehydrogenase (menaquinone-8 & 0 protons) (NADH10)
   H+ + Menaquinone 8 + NADH => Menaquinol 8 + NAD+  (cytosol)
   Genes: WP_072846664.1

7. NADH dehydrogenase (ubiquinone-8 ) (NADH5)
   H+ + NADH + Ubiquinone-8 => NAD+ + Ubiquinol-8  (cytosol)
   Genes: WP_072845246.1 or WP_072846664.1

8. NADH dehydrogenase (demethylmenaquinone-8 & 0 protons) (NADH9)
   2-Demethylmenaquinone 8 + H+ + NADH => 2-Demethylmenaquinol 8 + NAD+  (cytosol)
   Genes: WP_072846664.1

9. NADPH Quinone Reductase (Ubiquinone-8) (NADPHQR2)
   H+ + NADPH + Ubiquinone-8 => NADP+ + Ubiquinol-8  (cytosol)
   Genes: WP_072847216.1

10. NAD transhydrogenase (NADTRHD), EC 1.6.1.3
   NAD+ + NADPH => NADH + NADP+  (cytosol)
   Genes: WP_072847482.1 and WP_072847483.1 and WP_083577597.1

11. Nitrite Reductase (NADH) (NTRIR2x), EC 1.7.1.4
   5 H+ + 3 NADH + Nitrite => 2 H2O + 3 NAD+ + Ammonium  (cytosol)
   Genes: WP_072843564.1 and WP_072843565.1 and WP_072845877.1

12. QRr
   H+ + NADPH + Ubiquinone => NADP+ + Ubiquinol  (cytosol)
   Genes: WP_072844515.1

13. Thioredoxin reductase (NADPH) (TRDR), EC 1.8.1.9
   H+ + NADPH + Oxidized thioredoxin => NADP+ + Reduced thioredoxin  (cytosol)
   Genes: WP_072844757.1 or WP_072844849.1 or WP_072845443.1 or WP_072845621.1 or WP_072846519.1 or WP_072846903.1

14. CYO1a
   2 H+ [cytosol] + 2 Ferricytochrome c [cytosol] + Ubiquinol [cytosol] => 2 H+ [extracellular space] + 2 Ferrocytochrome c C42H53FeN8O6S2 [cytosol] + Ubiquinone [cytosol]
   Genes: WP_072847391.1 and WP_072847400.1 and WP_083577598.1

15. CYO1b
   0.5 O2 + 2 Ferrocytochrome c C42H53FeN8O6S2 => H2O + 2 Ferricytochrome c  (cytosol)
   Genes: WP_072845088.1 and WP_072847134.1 and WP_072847388.1 and WP_072847392.1